EMBL GEMs Cryobacterium flavum CGMCC 1 11215: Riboflavin metabolism
Organism: Cryobacterium flavum CGMCC 1 11215
3 reactions and 3 genes.
The model file names no subsystems; reactions are grouped by the subsystem or pathway that their identifiers have in BiGG, VMH, KEGG or MetaCyc, so a group may be only a fragment of its pathway.

1. ACP1 FMN (ACP1_FMN), EC 3.1.3.2
   FMN + H2O -> Phosphate + Riboflavin  (cytosol)
   Genes: WP_092341561.1

2. GTP cyclohydrolase II (GTPCII)
   GTP + 3 H2O -> Formate + 2 H+ + Diphosphate + 2 5 Diamino 6 hydroxy 4 5 phosphoribosylamino pyrimidine  (cytosol)
   Genes: WP_092339034.1

3. Diaminohydroxyphosphoribosylaminopyrimidine deaminase (DHPPDA)
   H+ + H2O + 2 5 Diamino 6 hydroxy 4 5 phosphoribosylamino pyrimidine -> 5-Amino-6-(5'-phosphoribosylamino)uracil + Ammonium  (cytosol)
   Genes: WP_092339490.1

Genes: WP_092341561.1, WP_092339490.1, WP_092339034.1